A KEGG organism pathway
Organism: Brachyspira hampsonii (Prokaryotes > Bacteria > Spirochaetota > Brachyspira)
Genes are placed on KEGG's reference pathway by orthology. The organism may not use every step.

Genes:
  BHAMNSH16_11925: cysteine desulfurase NifS [K04487; EC 2.8.1.7]
  BHAMNSH16_02770: thiamine biosynthesis protein [K00566; EC 2.8.1.13]
  BHAMNSH16_11445: tRNA 2-thiouridine(34) synthase MnmA [K00566; EC 2.8.1.13]
  BHAMNSH16_00465: molybdenum cofactor biosynthesis protein MoeA [K03639; EC 4.1.99.22]
  BHAMNSH16_00470: cyclic pyranopterin monophosphate synthase MoaC [K03637; EC 4.6.1.17]
  BHAMNSH16_00445: molybdenum cofactor biosynthesis protein [K03831; EC 2.7.7.75]

The pathway described above: Sulfur relay system - Brachyspira hampsonii
KEGG pathway bhp04122
Class: Genetic Information Processing > Folding, sorting and degradation
